Starch and sucrose metabolism - Monodelphis domestica (gray short-tailed opossum)
KEGG pathway mdo00500
Organism: Monodelphis domestica (gray short-tailed opossum) (Eukaryotes > Animals > Mammals > Didelphimorphia)
Derived from the reference map by orthology, which does not show that the pathway is active here.
Class: Metabolism > Carbohydrate metabolism

## Reactions
- Starch => D-Glucose. Starch + H2O <=> D-Glucose + Starch (R01790, EC 3.2.1.3). Catalysed by maltase-glucoamylase: MGAM (100009833), 100009866.
- Maltose => D-Glucose. Maltose + H2O <=> 2 D-Glucose (R00028, EC 3.2.1.20). Catalysed by maltase-glucoamylase: MGAM, 100009866; lysosomal alpha-glucosidase: GAA (100030818), 100028995; neutral alpha-glucosidase C: GANC (100010022).
- Dextrin => D-Glucose. Dextrin + H2O <=> D-Glucose + Dextrin (R01791, EC 3.2.1.3). Catalysed by maltase-glucoamylase: MGAM, 100009866.
- Sucrose => D-Glucose + D-Fructose. Sucrose + H2O <=> D-Fructose + D-Glucose (R00801, EC 3.2.1.20). Catalysed by maltase-glucoamylase: MGAM, 100009866; lysosomal alpha-glucosidase: GAA, 100028995; neutral alpha-glucosidase C: GANC.

## Compounds on the reference map, across all species
UDP-glucose; D-Glucose; D-Fructose 6-phosphate; Sucrose; D-Glucose 6-phosphate; D-Fructose; D-Glucose 1-phosphate; Cellobiose; Maltose; Isomaltose; Starch; Dextran; GDP-glucose; ADP-glucose; CDP-glucose; beta-D-Glucose 1-phosphate; alpha,alpha'-Trehalose 6-phosphate; Amylose; Dextrin; Cellulose; beta-D-Glucoside; 1,3-beta-D-Glucan; Cyclomaltodextrin; alpha,alpha-Trehalose; alpha-D-Glucose 1,6-bisphosphate; Levanbiose; Cellodextrin; Maltodextrin; Sucrose 6'-phosphate; Maltose 6'-phosphate; (2,1-beta-D-Fructosyl)n; 6-Phospho-beta-D-glucosyl-(1,4)-D-glucose; 3-Ketosucrose; Levan; 1-alpha-D-[(1->4)-alpha-D-Glucosyl](n-1)-alpha-D-glucopyranoside; Sucrose 6-phosphate; alpha-Maltose 1-phosphate

## Modules complete in this genome
- Glycogen degradation, glycogen => glucose-6P (M00855)
- Glycogen biosynthesis, glucose-1P => glycogen/starch (M00854)

## Related pathways
- Glycolysis / Gluconeogenesis; Amino sugar and nucleotide sugar metabolism
